(R,R)-butane-2,3-diol biosynthesis in Bipolaris oryzae ATCC 44560

Class: Polyol metabolism. Proteins placed by automatic annotation (unreviewed entries).

Sub-pathway: (R,R)-butane-2,3-diol from pyruvate
Step 2 of 3: acetolactate decarboxylase (EC 4.1.1.5). Genes: COCMIDRAFT_25217 (W6Z4S3)
  (2S)-2-acetolactate + H(+) = (R)-acetoin + CO2 [RHEA:21580]
